Clusters of the STRING functional association network
Organism: Nematostella vectensis

Mixed, incl. ArfGAP ACAP1/2/3-like, and B-Box C-terminal domain: v1g238885, v1g232015, v1g239651, v1g204606, v1g206412, v1g242963, v1g243050, v1g209267, v1g169705, v1g212280, v1g212534, v1g64028, v1g248552
ArfGAP ACAP1/2/3-like, and Nucleoside transporter: v1g239651, v1g204606, v1g242963, v1g169705, v1g64028
Mixed, incl. B-Box C-terminal domain, and Cellulase (glycosyl hydrolase family 5): v1g206412, v1g243050, v1g209267, v1g212280, v1g212534, v1g248552
Mixed, incl. WAT1-related protein, and CLU domain: v1g86403, v1g243403, HAP2, v1g70984, v1g217701, v1g217702, v1g223924
Mixed, incl. Potassium channel, voltage-dependent, ERG, and Intracellular cGMP-activated cation channel activity: v1g85625, v1g199084, v1g160889, v1g31418, v1g87664, v1g88827, v1g89580, v1g89427, v1g93957, v1g103050, v1g108246, v1g115743, v1g213702, v1g41864, v1g139177, v1g236199, v1g142236
Mixed, incl. Potassium channel, voltage-dependent, ERG, and Intracellular cGMP-activated cation channel activity: v1g85625, v1g199084, v1g160889, v1g31418, v1g87664, v1g88827, v1g89580, v1g93957, v1g213702, v1g236199
Mixed, incl. Potassium channel, voltage-dependent, ERG, and Laminin G domain: v1g85625, v1g199084, v1g160889, v1g88827, v1g93957
Regulation of extracellular matrix organization, and Coagulation factor 5/8 C-terminal domain, discoidin domain: v1g89427, v1g108246, v1g115743, v1g139177, v1g142236
Mixed, incl. Homeobox, conserved site, and Helix loop helix domain: v1g196609, v1g197606, v1g160868, v1g90352, v1g200658, v1g200659, v1g161808, v1g91926, v1g240954, v1g95727, v1g97005, v1g39186, v1g29595, v1g98128, v1g99140, v1g164975, v1g165261, v1g184640, v1g101680, v1g165614, v1g184843, v1g103860, v1g104923, v1g242962, v1g207162, v1g106438, v1g243681, v1g110792, v1g43460, v1g111902, v1g232963, v1g229833, v1g6429, v1g210481, v1g210540, v1g116134, v1g57985, v1g170252, v1g19204, v1g121754, v1g121965, v1g19034, v1g48313, v1g127891, v1g129231, CBFbeta, v1g135254, v1g135948, v1g139174, v1g220027, v1g220612, v1g248687, v1g149517, v1g149720, v1g59594
Mixed, incl. Myc-type, basic helix-loop-helix (bHLH) domain, and Homeobox, conserved site: v1g196609, v1g197606, v1g160868, v1g90352, v1g200658, v1g200659, v1g161808, v1g240954, v1g95727, v1g97005, v1g39186, v1g29595, v1g98128, v1g165261, v1g184640, v1g101680, v1g184843, v1g103860, v1g104923, v1g242962, v1g207162, v1g106438, v1g243681, v1g110792, v1g43460, v1g111902, v1g232963, v1g229833, v1g6429, v1g210481, v1g210540, v1g116134, v1g170252, v1g19204, v1g121754, v1g121965, v1g48313, v1g127891, v1g129231, CBFbeta, v1g135254, v1g139174, v1g220027, v1g248687, v1g149517, v1g149720, v1g59594
Mostly uncharacterized, incl. Helix-loop-helix protein TAL-like, and LIM-domain binding protein: v1g196609, v1g197606, v1g90352, v1g200658, v1g200659, v1g240954, v1g95727, v1g29595, v1g98128, v1g165261, v1g184640, v1g101680, v1g103860, v1g104923, v1g242962, v1g207162, v1g106438, v1g243681, v1g110792, v1g111902, v1g232963, v1g229833, v1g210481, v1g210540, v1g116134, v1g170252, v1g129231, CBFbeta, v1g248687, v1g149517, v1g149720, v1g59594
Mostly uncharacterized, incl. Helix-loop-helix protein TAL-like, and LIM-domain binding protein: v1g196609, v1g197606, v1g90352, v1g200658, v1g200659, v1g240954, v1g29595, v1g98128, v1g165261, v1g101680, v1g103860, v1g104923, v1g207162, v1g106438, v1g243681, v1g111902, v1g232963, v1g229833, v1g210481, v1g210540, v1g170252, v1g129231, CBFbeta, v1g248687, v1g149517, v1g149720
Mixed, incl. Zinc finger, GATA-type, and NGF-stimulated transcription: v1g196609, v1g90352, v1g240954, v1g29595, v1g165261, v1g101680, v1g104923, v1g207162, v1g106438, v1g243681, v1g229833, v1g210481, v1g210540, v1g129231, CBFbeta, v1g248687
Mixed, incl. Groucho/transducin-like enhancer, and Helix-loop-helix protein TAL-like: v1g196609, v1g90352, v1g29595, v1g165261, v1g101680, v1g104923, v1g243681, v1g129231, CBFbeta, v1g248687
Mixed, incl. Helix-loop-helix protein TAL-like, and p53/RUNT-type transcription factor, DNA-binding domain superfamily: v1g90352, v1g29595, v1g243681, v1g129231, CBFbeta
Mixed, incl. Groucho/transducin-like enhancer, and Zinc finger, GATA-type: v1g196609, v1g165261, v1g101680, v1g104923, v1g248687
Mixed, incl. LIM-domain binding protein, and Sequence-specific single-strand DNA-binding protein: v1g197606, v1g200658, v1g200659, v1g98128, v1g103860, v1g111902, v1g232963, v1g170252, v1g149517, v1g149720
LIM-domain binding protein, and Helix-loop-helix protein TAL-like: v1g197606, v1g200658, v1g98128, v1g103860, v1g149517
Mixed, incl. Homeobox, conserved site, and Exocrine system development: v1g160868, v1g161808, v1g97005, v1g39186, v1g43460, v1g6429, v1g19204, v1g121754, v1g121965, v1g48313, v1g127891, v1g135254, v1g139174, v1g220027
Mixed, incl. POU domain, and Transcription repressor complex: v1g160868, v1g39186, v1g43460, v1g19204, v1g121965, v1g127891, v1g135254, v1g220027
U2-type prespliceosome assembly, and SDE2-like, C-terminal domain: v1g233857, v1g243113, v1g209929, v1g142815, v1g147823
Mixed, incl. Exocrine system development, and Incretin synthesis, secretion, and inactivation: v1g161808, v1g97005, v1g6429, v1g121754, v1g48313, v1g139174
Mixed, incl. Ciliary tip, and SUMOylation of transcription factors: v1g39913, v1g88569, v1g28237, v1g103103, v1g109857
Mixed, incl. Homeobox protein SIX1, N-terminal SD domain, and High mobility group: v1g80187, v1g82785, v1g239374, v1g162324, v1g163545, v1g164989, v1g102530, v1g165815, v1g242507, v1g106073, v1g207853, v1g107148, v1g209704, v1g235335, v1g115913, v1g189134, v1g116873, tbx20.1, v1g117718, v1g126214, v1g56637, v1g130873, v1g131609, v1g235967, v1g138693, v1g147476, v1g157078, soxB1, Twist, v1g236363, NK-4
Mixed, incl. High mobility group, and Transcription factor, T-box, conserved site: v1g80187, v1g82785, v1g239374, v1g162324, v1g163545, v1g102530, v1g165815, v1g242507, v1g106073, v1g209704, v1g235335, v1g115913, v1g189134, tbx20.1, v1g117718, v1g131609, v1g235967, soxB1, Twist, v1g236363, NK-4
Mixed, incl. Transcription factor, T-box, conserved site, and Cardiocyte differentiation: v1g80187, v1g239374, v1g102530, v1g165815, v1g242507, v1g106073, v1g209704, v1g189134, tbx20.1, soxB1, NK-4
Mixed, incl. Cardiocyte differentiation, and Prominin: v1g102530, v1g165815, v1g242507, v1g106073, v1g209704, NK-4
High mobility group, and Rac protein signal transduction: v1g82785, v1g162324, v1g163545, v1g235335, v1g115913, v1g117718, v1g131609, v1g235967, Twist, v1g236363
Transcription factor SOX, and High mobility group: v1g163545, v1g235335, v1g115913, v1g117718, v1g235967
Mixed, incl. Homeobox protein SIX1, N-terminal SD domain, and SKI/SNO/DAC domain: v1g164989, v1g207853, v1g107148, v1g116873, v1g126214, v1g56637, v1g130873, v1g138693, v1g147476, v1g157078
Mixed, incl. SKI/SNO/DAC domain, and Homeobox protein SIX1, N-terminal SD domain: v1g207853, v1g107148, v1g116873, v1g130873, v1g157078
Homeodomain: v1g79707, v1g196876, v1g80987, v1g81249, v1g39891, v1g8907, v1g89029, v1g90956, v1g91378, v1g91847, v1g92785, v1g229018, v1g27862, v1g205636, v1g101611, v1g101740, v1g59496, v1g29874, v1g206468, v1g105055, v1g186594, v1g110350, v1g22855, v1g48861, v1g18446, v1g117688, v1g119733, v1g121842, v1g128275, v1g128296, v1g246931, v1g233675
Homeobox KN domain, and Homeobox domain, metazoa: v1g79707, v1g196876, v1g80987, v1g81249, v1g39891, v1g89029, v1g90956, v1g91378, v1g92785, v1g229018, v1g205636, v1g101611, v1g101740, v1g59496, v1g29874, v1g206468, v1g105055, v1g186594, v1g110350, v1g22855, v1g18446, v1g119733, v1g121842, v1g128275, v1g128296, v1g246931
Homeobox KN domain, and Homeobox domain, metazoa: v1g196876, v1g80987, v1g81249, v1g39891, v1g89029, v1g90956, v1g92785, v1g229018, v1g101611, v1g101740, v1g29874, v1g206468, v1g105055, v1g186594, v1g110350, v1g22855, v1g119733
Homeobox KN domain, and Homeobox domain, metazoa: v1g80987, v1g81249, v1g89029, v1g90956, v1g92785, v1g229018, v1g101740, v1g29874, v1g206468, v1g105055, v1g119733
Mixed, incl. Homeobox KN domain, and Helix-turn-helix motif: v1g80987, v1g89029, v1g92785, v1g229018, v1g29874, v1g119733
Homeobox protein, antennapedia type, conserved site, and Homeobox, conserved site: v1g79707, v1g205636, v1g59496, v1g18446, v1g121842
Deactivation of the beta-catenin transactivating complex: v1g161006, v1g240743, v1g94880, v1g207820, v1g239130
Mixed, incl. CCAAT-binding factor complex, and RFX DNA-binding domain: v1g82757, v1g85569, v1g88215, v1g239929, v1g64855, v1g240957, v1g204664, v1g25228, v1g105385, v1g110404, v1g209343, v1g113172, v1g47299, v1g122918, v1g246080, v1g173611, v1g219929, v1g223166, v1g223244, v1g149991, v1g150808, v1g248844, v1g225494, v1g225848
Mixed, incl. CCAAT-binding factor complex, and RFX DNA-binding domain: v1g82757, v1g85569, v1g88215, v1g239929, v1g240957, v1g25228, v1g105385, v1g110404, v1g47299, v1g122918, v1g246080, v1g173611, v1g223166, v1g149991, v1g248844, v1g225494, v1g225848
